EMBL GEMs Azospirillum brasilense Sp 7: Glyoxylate and dicarboxylate metabolism
Organism: Azospirillum brasilense Sp 7
3 reactions and 7 genes.
The model file names no subsystems; reactions are grouped by the subsystem or pathway that their identifiers have in BiGG, VMH, KEGG or MetaCyc, so a group may be only a fragment of its pathway.

1. Glycolate oxidase, EC 1.1.3.15
   Glycolate + O2 => Glyoxylate + Hydrogen peroxide  (cytosol)
   Genes: OH82_RS06550 or (OH82_RS22405 and glcE and WP_059398668.1)

2. Glyoxylate oxidase
   Glyoxylate + H2O + NAD+ => 2 H+ + NADH + Oxalate  (cytosol)
   Genes: OH82_RS17035 or adh

3. Glycine oxidase, EC 1.4.3.19, 1.4.3.3
   Glycine + H2O + O2 => Glyoxylate + Hydrogen peroxide + Ammonium  (cytosol)
   Genes: OH82_RS28930

Genes: OH82_RS17035, adh, OH82_RS06550, OH82_RS22405, glcE, WP_059398668.1, OH82_RS28930